Pathway: One carbon pool by folate - Dactylococcopsis salina
KEGG pathway dsl00670
Organism: Dactylococcopsis salina (Prokaryotes > Bacteria > Cyanobacteriota > Dactylococcopsis)
Genes are placed on KEGG's reference pathway by orthology. The organism may not use every step.
Only part of this genome's gene assignments is listed here.
Class: Metabolism > Metabolism of cofactors and vitamins

Reactions:
Tetrahydrofolate <=> 5,10-Methylenetetrahydrofolate. [Protein]-S8-aminomethyldihydrolipoyllysine + Tetrahydrofolate <=> Dihydrolipoylprotein + 5,10-Methylenetetrahydrofolate + Ammonia (R04125, EC 2.1.2.10). Catalysed by glycine cleavage system T protein (aminomethyltransferase): Dacsa_0599.
5,10-Methenyltetrahydrofolate => Folinic acid. Folinic acid <=> 5,10-Methenyltetrahydrofolate + H2O (R02300, EC 2.1.2.10). Catalysed by glycine cleavage system T protein (aminomethyltransferase): Dacsa_0599.

Other genes on the map:
Dacsa_3356: dihydrolipoamide dehydrogenase [K00382; EC 1.8.1.4]
